# Fatty acid biosynthesis - Enterobacter adelaidei
KEGG pathway eax00061
Organism: Enterobacter adelaidei (Prokaryotes > Bacteria > Enterobacteria > Enterobacter)
Projected from a reference pathway through KEGG orthologs, so not all of it need apply to this organism.
Only part of this genome's gene assignments is listed here.
Class: Metabolism > Lipid metabolism

Fatty acid biosynthesis, elongation (module M00083, complete in this genome):
1. Acetyl-[acyl-carrier protein] + Malonyl-[acyl-carrier protein] => Acetoacetyl-[acp]. Acetyl-[acyl-carrier protein] + Malonyl-[acyl-carrier protein] <=> Acetoacetyl-[acp] + CO2 + Acyl-carrier protein (R04355, EC 2.3.1.179, 2.3.1.41). Catalysed by 3-oxoacyl-[acyl-carrier-protein] synthase I: fabB (AAHF05_15530); 3-oxoacyl-[acyl-carrier-protein] synthase II: fabF (AAHF05_08630).
2. Acetoacetyl-[acp] <=> (3R)-3-Hydroxybutanoyl-[acyl-carrier protein]. (3R)-3-Hydroxybutanoyl-[acyl-carrier protein] + NADP+ <=> Acetoacetyl-[acp] + NADPH + H+ (R04533, EC 1.1.1.100). Catalysed by 3-oxoacyl-[acyl-carrier protein] reductase: AAHF05_05665, fabG (AAHF05_08620), AAHF05_13625, AAHF05_13630.
3. (3R)-3-Hydroxybutanoyl-[acyl-carrier protein] <=> But-2-enoyl-[acyl-carrier protein]. (3R)-3-Hydroxybutanoyl-[acyl-carrier protein] <=> But-2-enoyl-[acyl-carrier protein] + H2O (R04428, EC 4.2.1.59). Catalysed by 3-hydroxyacyl-[acyl-carrier protein] dehydratase / trans-2-decenoyl-[acyl-carrier protein] isomerase: fabA (AAHF05_07465); 3-hydroxyacyl-[acyl-carrier-protein] dehydratase: fabZ (AAHF05_04030).
4. But-2-enoyl-[acyl-carrier protein] <=> Butyryl-[acp]. Butyryl-[acp] + NAD+ <=> But-2-enoyl-[acyl-carrier protein] + NADH + H+ (R04429, EC 1.3.1.9). Catalysed by enoyl-[acyl-carrier protein] reductase I: fabI (AAHF05_12065). Alternatively: Butyryl-[acp] + NADP+ <=> But-2-enoyl-[acyl-carrier protein] + NADPH + H+ (R04430, EC 1.3.1.10). Catalysed by enoyl-[acyl-carrier protein] reductase I: fabI.
5. Butyryl-[acp] + Malonyl-[acyl-carrier protein] => 3-Oxohexanoyl-[acp]. Butyryl-[acp] + Malonyl-[acyl-carrier protein] <=> 3-Oxohexanoyl-[acp] + CO2 + Acyl-carrier protein (R04952, EC 2.3.1.179, 2.3.1.41). Catalysed by 3-oxoacyl-[acyl-carrier-protein] synthase I: fabB; 3-oxoacyl-[acyl-carrier-protein] synthase II: fabF.
6. 3-Oxohexanoyl-[acp] <=> (3R)-3-Hydroxyhexanoyl-[acyl-carrier protein]. (3R)-3-Hydroxyhexanoyl-[acyl-carrier protein] + NADP+ <=> 3-Oxohexanoyl-[acp] + NADPH + H+ (R04953, EC 1.1.1.100). Catalysed by 3-oxoacyl-[acyl-carrier protein] reductase: AAHF05_05665, fabG, AAHF05_13625, AAHF05_13630.
7. (3R)-3-Hydroxyhexanoyl-[acyl-carrier protein] <=> trans-Hex-2-enoyl-[acp]. (3R)-3-Hydroxyhexanoyl-[acyl-carrier protein] <=> trans-Hex-2-enoyl-[acp] + H2O (R04954, EC 4.2.1.59). Catalysed by 3-hydroxyacyl-[acyl-carrier protein] dehydratase / trans-2-decenoyl-[acyl-carrier protein] isomerase: fabA; 3-hydroxyacyl-[acyl-carrier-protein] dehydratase: fabZ.
8. trans-Hex-2-enoyl-[acp] <=> Hexanoyl-[acp]. Hexanoyl-[acp] + NAD+ <=> trans-Hex-2-enoyl-[acp] + NADH + H+ (R04955, EC 1.3.1.9). Catalysed by enoyl-[acyl-carrier protein] reductase I: fabI. Alternatively: Hexanoyl-[acp] + NADP+ <=> trans-Hex-2-enoyl-[acp] + NADPH + H+ (R04956, EC 1.3.1.10). Catalysed by enoyl-[acyl-carrier protein] reductase I: fabI.
9. Hexanoyl-[acp] + Malonyl-[acyl-carrier protein] => 3-Oxooctanoyl-[acp]. Hexanoyl-[acp] + Malonyl-[acyl-carrier protein] <=> 3-Oxooctanoyl-[acp] + CO2 + Acyl-carrier protein (R04957, EC 2.3.1.179, 2.3.1.41). Catalysed by 3-oxoacyl-[acyl-carrier-protein] synthase I: fabB; 3-oxoacyl-[acyl-carrier-protein] synthase II: fabF.
10. 3-Oxooctanoyl-[acp] <=> (3R)-3-Hydroxyoctanoyl-[acyl-carrier protein]. (3R)-3-Hydroxyoctanoyl-[acyl-carrier protein] + NADP+ <=> 3-Oxooctanoyl-[acp] + NADPH + H+ (R04536, EC 1.1.1.100). Catalysed by 3-oxoacyl-[acyl-carrier protein] reductase: AAHF05_05665, fabG, AAHF05_13625, AAHF05_13630.
11. (3R)-3-Hydroxyoctanoyl-[acyl-carrier protein] <=> trans-Oct-2-enoyl-[acp]. (3R)-3-Hydroxyoctanoyl-[acyl-carrier protein] <=> trans-Oct-2-enoyl-[acp] + H2O (R04537, EC 4.2.1.59). Catalysed by 3-hydroxyacyl-[acyl-carrier protein] dehydratase / trans-2-decenoyl-[acyl-carrier protein] isomerase: fabA; 3-hydroxyacyl-[acyl-carrier-protein] dehydratase: fabZ.
12. trans-Oct-2-enoyl-[acp] <=> Octanoyl-[acp]. Octanoyl-[acp] + NAD+ <=> trans-Oct-2-enoyl-[acp] + NADH + H+ (R04958, EC 1.3.1.9). Catalysed by enoyl-[acyl-carrier protein] reductase I: fabI. Alternatively: Octanoyl-[acp] + NADP+ <=> trans-Oct-2-enoyl-[acp] + NADPH + H+ (R04959, EC 1.3.1.10). Catalysed by enoyl-[acyl-carrier protein] reductase I: fabI.
13. Octanoyl-[acp] + Malonyl-[acyl-carrier protein] => 3-Oxodecanoyl-[acp]. Octanoyl-[acp] + Malonyl-[acyl-carrier protein] <=> 3-Oxodecanoyl-[acp] + CO2 + Acyl-carrier protein (R04960, EC 2.3.1.179, 2.3.1.41). Catalysed by 3-oxoacyl-[acyl-carrier-protein] synthase I: fabB; 3-oxoacyl-[acyl-carrier-protein] synthase II: fabF.
14. 3-Oxodecanoyl-[acp] <=> (3R)-3-Hydroxydecanoyl-[acyl-carrier protein]. (3R)-3-Hydroxydecanoyl-[acyl-carrier protein] + NADP+ <=> 3-Oxodecanoyl-[acp] + NADPH (R04534, EC 1.1.1.100). Catalysed by 3-oxoacyl-[acyl-carrier protein] reductase: AAHF05_05665, fabG, AAHF05_13625, AAHF05_13630.
15. (3R)-3-Hydroxydecanoyl-[acyl-carrier protein] <=> trans-Dec-2-enoyl-[acp]. (3R)-3-Hydroxydecanoyl-[acyl-carrier protein] <=> trans-Dec-2-enoyl-[acp] + H2O (R04535, EC 4.2.1.59). Catalysed by 3-hydroxyacyl-[acyl-carrier protein] dehydratase / trans-2-decenoyl-[acyl-carrier protein] isomerase: fabA; 3-hydroxyacyl-[acyl-carrier-protein] dehydratase: fabZ.
16. trans-Dec-2-enoyl-[acp] <=> Decanoyl-[acp]. Decanoyl-[acp] + NAD+ <=> trans-Dec-2-enoyl-[acp] + NADH + H+ (R04961, EC 1.3.1.9). Catalysed by enoyl-[acyl-carrier protein] reductase I: fabI. Alternatively: Decanoyl-[acp] + NADP+ <=> trans-Dec-2-enoyl-[acp] + NADPH + H+ (R04962, EC 1.3.1.10). Catalysed by enoyl-[acyl-carrier protein] reductase I: fabI.
17. Decanoyl-[acp] + Malonyl-[acyl-carrier protein] => 3-Oxododecanoyl-[acp]. Decanoyl-[acp] + Malonyl-[acyl-carrier protein] <=> 3-Oxododecanoyl-[acp] + CO2 + Acyl-carrier protein (R04963, EC 2.3.1.179, 2.3.1.41). Catalysed by 3-oxoacyl-[acyl-carrier-protein] synthase I: fabB; 3-oxoacyl-[acyl-carrier-protein] synthase II: fabF.
18. 3-Oxododecanoyl-[acp] <=> (3R)-3-Hydroxydodecanoyl-[acyl-carrier protein]. (3R)-3-Hydroxydodecanoyl-[acyl-carrier protein] + NADP+ <=> 3-Oxododecanoyl-[acp] + NADPH + H+ (R04964, EC 1.1.1.100). Catalysed by 3-oxoacyl-[acyl-carrier protein] reductase: AAHF05_05665, fabG, AAHF05_13625, AAHF05_13630.
19. (3R)-3-Hydroxydodecanoyl-[acyl-carrier protein] <=> trans-Dodec-2-enoyl-[acp]. (3R)-3-Hydroxydodecanoyl-[acyl-carrier protein] <=> trans-Dodec-2-enoyl-[acp] + H2O (R04965, EC 4.2.1.59). Catalysed by 3-hydroxyacyl-[acyl-carrier protein] dehydratase / trans-2-decenoyl-[acyl-carrier protein] isomerase: fabA; 3-hydroxyacyl-[acyl-carrier-protein] dehydratase: fabZ.
20. trans-Dodec-2-enoyl-[acp] <=> Dodecanoyl-[acyl-carrier protein]. Dodecanoyl-[acyl-carrier protein] + NAD+ <=> trans-Dodec-2-enoyl-[acp] + NADH + H+ (R04724, EC 1.3.1.9). Catalysed by enoyl-[acyl-carrier protein] reductase I: fabI. Alternatively: Dodecanoyl-[acyl-carrier protein] + NADP+ <=> trans-Dodec-2-enoyl-[acp] + NADPH + H+ (R04725, EC 1.3.1.10). Catalysed by enoyl-[acyl-carrier protein] reductase I: fabI.
21. Dodecanoyl-[acyl-carrier protein] + Malonyl-[acyl-carrier protein] => 3-Oxotetradecanoyl-[acp]. Dodecanoyl-[acyl-carrier protein] + Malonyl-[acyl-carrier protein] <=> 3-Oxotetradecanoyl-[acp] + CO2 + Acyl-carrier protein (R04726, EC 2.3.1.179, 2.3.1.41). Catalysed by 3-oxoacyl-[acyl-carrier-protein] synthase I: fabB; 3-oxoacyl-[acyl-carrier-protein] synthase II: fabF.
22. 3-Oxotetradecanoyl-[acp] <=> (3R)-3-Hydroxytetradecanoyl-[acyl-carrier protein]. (3R)-3-Hydroxytetradecanoyl-[acyl-carrier protein] + NADP+ <=> 3-Oxotetradecanoyl-[acp] + NADPH + H+ (R04566, EC 1.1.1.100). Catalysed by 3-oxoacyl-[acyl-carrier protein] reductase: AAHF05_05665, fabG, AAHF05_13625, AAHF05_13630.
23. (3R)-3-Hydroxytetradecanoyl-[acyl-carrier protein] <=> trans-Tetradec-2-enoyl-[acp]. (3R)-3-Hydroxytetradecanoyl-[acyl-carrier protein] <=> trans-Tetradec-2-enoyl-[acp] + H2O (R04568, EC 4.2.1.59). Catalysed by 3-hydroxyacyl-[acyl-carrier protein] dehydratase / trans-2-decenoyl-[acyl-carrier protein] isomerase: fabA; 3-hydroxyacyl-[acyl-carrier-protein] dehydratase: fabZ.
24. trans-Tetradec-2-enoyl-[acp] <=> Tetradecanoyl-[acp]. Tetradecanoyl-[acp] + NAD+ <=> trans-Tetradec-2-enoyl-[acp] + NADH + H+ (R04966, EC 1.3.1.9). Catalysed by enoyl-[acyl-carrier protein] reductase I: fabI. Alternatively: Tetradecanoyl-[acp] + NADP+ <=> trans-Tetradec-2-enoyl-[acp] + NADPH + H+ (R04967, EC 1.3.1.10). Catalysed by enoyl-[acyl-carrier protein] reductase I: fabI.
25. Tetradecanoyl-[acp] + Malonyl-[acyl-carrier protein] => 3-Oxohexadecanoyl-[acp]. Tetradecanoyl-[acp] + Malonyl-[acyl-carrier protein] <=> 3-Oxohexadecanoyl-[acp] + CO2 + Acyl-carrier protein (R04968, EC 2.3.1.179, 2.3.1.41). Catalysed by 3-oxoacyl-[acyl-carrier-protein] synthase I: fabB; 3-oxoacyl-[acyl-carrier-protein] synthase II: fabF.
26. 3-Oxohexadecanoyl-[acp] <=> (3R)-3-Hydroxypalmitoyl-[acyl-carrier protein]. (3R)-3-Hydroxypalmitoyl-[acyl-carrier protein] + NADP+ <=> 3-Oxohexadecanoyl-[acp] + NADPH + H+ (R04543, EC 1.1.1.100). Catalysed by 3-oxoacyl-[acyl-carrier protein] reductase: AAHF05_05665, fabG, AAHF05_13625, AAHF05_13630.
27. (3R)-3-Hydroxypalmitoyl-[acyl-carrier protein] <=> trans-Hexadec-2-enoyl-[acp]. (3R)-3-Hydroxypalmitoyl-[acyl-carrier protein] <=> trans-Hexadec-2-enoyl-[acp] + H2O (R04544, EC 4.2.1.59). Catalysed by 3-hydroxyacyl-[acyl-carrier protein] dehydratase / trans-2-decenoyl-[acyl-carrier protein] isomerase: fabA; 3-hydroxyacyl-[acyl-carrier-protein] dehydratase: fabZ.
28. trans-Hexadec-2-enoyl-[acp] <=> Hexadecanoyl-[acp]. Hexadecanoyl-[acp] + NAD+ <=> trans-Hexadec-2-enoyl-[acp] + NADH + H+ (R04969, EC 1.3.1.9). Catalysed by enoyl-[acyl-carrier protein] reductase I: fabI. Alternatively: Hexadecanoyl-[acp] + NADP+ <=> trans-Hexadec-2-enoyl-[acp] + NADPH + H+ (R04970, EC 1.3.1.10). Catalysed by enoyl-[acyl-carrier protein] reductase I: fabI.

Fatty acid biosynthesis, initiation (module M00082, complete in this genome):
1. Acetyl-CoA <=> Malonyl-CoA. ATP + Acetyl-CoA + HCO3- <=> ADP + Orthophosphate + Malonyl-CoA (R00742, EC 6.4.1.2). Catalysed by acetyl-CoA carboxylase, biotin carboxylase subunit: accC (AAHF05_20290); acetyl-CoA carboxylase carboxyl transferase subunit alpha: accA (AAHF05_04055); acetyl-CoA carboxylase carboxyl transferase subunit beta: accD (AAHF05_15495); acetyl-CoA carboxylase biotin carboxyl carrier protein: accB (AAHF05_20285).
2. Malonyl-CoA => Malonyl-[acyl-carrier protein]. Malonyl-CoA + Acyl-carrier protein <=> CoA + Malonyl-[acyl-carrier protein] (R01626, EC 2.3.1.39). Catalysed by [acyl-carrier-protein] S-malonyltransferase: fabD (AAHF05_08615).
3. From the substrate of step 1: Acetyl-CoA => Acetyl-[acyl-carrier protein]. Reaction R01624.
4. Acetyl-[acyl-carrier protein] + Malonyl-[acyl-carrier protein] => Acetoacetyl-[acp]. Reaction R04355 (fabB, fabF), as in step 1 of module M00083.
* Alternative to steps 3-4: Acetyl-CoA + Malonyl-[acyl-carrier protein] => Acetoacetyl-[acp]. Acetyl-CoA + Malonyl-[acyl-carrier protein] <=> Acetoacetyl-[acp] + CoA + CO2 (R10707, EC 2.3.1.180). Catalysed by 3-oxoacyl-[acyl-carrier-protein] synthase III: AAHF05_08610.

Further reactions:
* Hexadecanoic acid => Palmitoyl-CoA. ATP + Hexadecanoic acid + CoA <=> AMP + Palmitoyl-CoA + Diphosphate (R01280, EC 6.2.1.3). Catalysed by long-chain-fatty-acid---CoA ligase: fadD (AAHF05_12925).
* Acyl-[acyl-carrier protein] + Malonyl-[acyl-carrier protein] => 3-Oxoacyl-[acyl-carrier protein]. Acyl-[acyl-carrier protein] + Malonyl-[acyl-carrier protein] <=> 3-Oxoacyl-[acyl-carrier protein] + CO2 + Acyl-carrier protein (R02768, EC 2.3.1.179, 2.3.1.41). Catalysed by 3-oxoacyl-[acyl-carrier-protein] synthase I: fabB; 3-oxoacyl-[acyl-carrier-protein] synthase II: fabF.
* 3-Oxoacyl-[acyl-carrier protein] <=> (3R)-3-Hydroxyacyl-[acyl-carrier protein]. (3R)-3-Hydroxyacyl-[acyl-carrier protein] + NADP+ <=> 3-Oxoacyl-[acyl-carrier protein] + NADPH + H+ (R02767, EC 1.1.1.100). Catalysed by 3-oxoacyl-[acyl-carrier protein] reductase: AAHF05_05665, fabG, AAHF05_13625, AAHF05_13630.
* (3R)-3-Hydroxyacyl-[acyl-carrier protein] <=> trans-2,3-Dehydroacyl-[acyl-carrier protein]. (3R)-3-Hydroxyacyl-[acyl-carrier protein] <=> trans-2,3-Dehydroacyl-[acyl-carrier protein] + H2O (R10208, EC 4.2.1.59). Catalysed by 3-hydroxyacyl-[acyl-carrier protein] dehydratase / trans-2-decenoyl-[acyl-carrier protein] isomerase: fabA; 3-hydroxyacyl-[acyl-carrier-protein] dehydratase: fabZ.
* trans-2,3-Dehydroacyl-[acyl-carrier protein] <=> Acyl-[acyl-carrier protein]. Acyl-[acyl-carrier protein] + NAD+ <=> trans-2,3-Dehydroacyl-[acyl-carrier protein] + NADH + H+ (R01403, EC 1.3.1.9). Catalysed by enoyl-[acyl-carrier protein] reductase I: fabI.
* trans-2,3-Dehydroacyl-[acyl-carrier protein] <=> Acyl-[acyl-carrier protein]. Acyl-[acyl-carrier protein] + NADP+ <=> trans-2,3-Dehydroacyl-[acyl-carrier protein] + NADPH + H+ (R01404, EC 1.3.1.10). Catalysed by enoyl-[acyl-carrier protein] reductase I: fabI.
* Hexadecanoyl-[acp] + Malonyl-[acyl-carrier protein] => 3-Oxostearoyl-[acp]. Hexadecanoyl-[acp] + Malonyl-[acyl-carrier protein] <=> 3-Oxostearoyl-[acp] + Acyl-carrier protein + CO2 (R07762, EC 2.3.1.179, 2.3.1.41). Catalysed by 3-oxoacyl-[acyl-carrier-protein] synthase I: fabB; 3-oxoacyl-[acyl-carrier-protein] synthase II: fabF.
* 3-Oxostearoyl-[acp] <=> (3R)-3-Hydroxyoctadecanoyl-[acyl-carrier protein]. 3-Oxostearoyl-[acp] + NADPH + H+ <=> (3R)-3-Hydroxyoctadecanoyl-[acyl-carrier protein] + NADP+ (R07763, EC 1.1.1.100). Catalysed by 3-oxoacyl-[acyl-carrier protein] reductase: AAHF05_05665, fabG, AAHF05_13625, AAHF05_13630.
* (3R)-3-Hydroxyoctadecanoyl-[acyl-carrier protein] <=> (2E)-Octadecenoyl-[acp]. (3R)-3-Hydroxyoctadecanoyl-[acyl-carrier protein] <=> (2E)-Octadecenoyl-[acp] + H2O (R07764, EC 2.3.1.-, 4.2.1.-). Catalysed by 3-hydroxyacyl-[acyl-carrier-protein] dehydratase: fabZ.
* (2E)-Octadecenoyl-[acp] <=> Octadecanoyl-[acyl-carrier protein]. (2E)-Octadecenoyl-[acp] + NADH + H+ <=> Octadecanoyl-[acyl-carrier protein] + NAD+ (R07765, EC 1.3.1.9). Catalysed by enoyl-[acyl-carrier protein] reductase I: fabI.
* trans-Dec-2-enoyl-[acp] <=> cis-Dec-3-enoyl-[acp] (R07639, EC 5.3.3.14). Catalysed by 3-hydroxyacyl-[acyl-carrier protein] dehydratase / trans-2-decenoyl-[acyl-carrier protein] isomerase: fabA.
* Long-chain fatty acid => Long-chain acyl-CoA. ATP + Long-chain fatty acid + CoA <=> AMP + Diphosphate + Long-chain acyl-CoA (R00390, EC 6.2.1.3). Catalysed by long-chain-fatty-acid---CoA ligase: fadD.

Modules complete in this genome:
* beta-Oxidation, acyl-CoA synthesis (M00086)
* Fatty acid biosynthesis, initiation (M00082)
* Fatty acid biosynthesis, elongation (M00083)
